Pathway: Citrate cycle (TCA cycle) - Hymenobacter volaticus
KEGG pathway hvl00020
Organism: Hymenobacter volaticus (Prokaryotes > Bacteria > Bacteroidota > Hymenobacter)
Derived from the reference map by orthology, which does not show that the pathway is active here.
Class: Metabolism > Carbohydrate metabolism

The citrate cycle (TCA cycle, Krebs cycle) is an important aerobic pathway for the final steps of the oxidation of carbohydrates and fatty acids. The cycle starts with acetyl-CoA, the activated form of acetate, derived from glycolysis and pyruvate oxidation for carbohydrates and from beta oxidation of fatty acids. The two-carbon acetyl group in acetyl-CoA is transferred to the four-carbon compound of oxaloacetate to form the six-carbon compound of citrate. In a series of reactions two carbons in citrate are oxidized to CO2 and the reaction pathway supplies NADH for use in the oxidative phosphorylation and other metabolic processes. The pathway also supplies important precursor metabolites including 2-oxoglutarate. At the end of the cycle the remaining four-carbon part is transformed back to oxaloacetate. According to the genome sequence data, many organisms seem to lack genes for the full cycle, but contain genes for specific segments.

Citrate cycle, first carbon oxidation, oxaloacetate => 2-oxoglutarate (module M00010, complete in this genome)
Step 1: Oxaloacetate + Acetyl-CoA <=> Citrate. Citrate + CoA <=> Acetyl-CoA + H2O + Oxaloacetate (R00351, EC 2.3.3.1). Catalysed by citrate synthase: MUN86_10695.
Step 2: Citrate <=> Isocitrate. Citrate <=> cis-Aconitate + H2O (R01325, EC 4.2.1.3). Catalysed by aconitate hydratase: MUN86_06560. Then: Isocitrate <=> cis-Aconitate + H2O (R01900, EC 4.2.1.3). Catalysed by aconitate hydratase: MUN86_06560. Alternatively: Citrate <=> Isocitrate (R01324, EC 4.2.1.3). Catalysed by aconitate hydratase: MUN86_06560.
Step 3: Isocitrate => 2-Oxoglutarate. Isocitrate + NADP+ <=> Oxalosuccinate + NADPH + H+ (R01899, EC 1.1.1.42). Catalysed by isocitrate dehydrogenase: icd (MUN86_03460), MUN86_23585. Then: Oxalosuccinate <=> 2-Oxoglutarate + CO2 (R00268, EC 1.1.1.42). Catalysed by isocitrate dehydrogenase: icd, MUN86_23585. Alternatively: Isocitrate + NADP+ <=> 2-Oxoglutarate + CO2 + NADPH + H+ (R00267, EC 1.1.1.42). Catalysed by isocitrate dehydrogenase: icd, MUN86_23585. Alternatively: Isocitrate + NAD+ <=> 2-Oxoglutarate + CO2 + NADH + H+ (R00709, EC 1.1.1.41). Catalysed by isocitrate dehydrogenase (NAD+): MUN86_21740.

Pyruvate oxidation, pyruvate => acetyl-CoA (module M00307, complete in this genome)
Step 1: Pyruvate + Thiamin diphosphate => 2-(alpha-Hydroxyethyl)thiamine diphosphate. Pyruvate + Thiamin diphosphate <=> 2-(alpha-Hydroxyethyl)thiamine diphosphate + CO2 (R00014, EC 1.2.4.1). Catalysed by pyruvate dehydrogenase E1 component subunit alpha: pdhA (MUN86_22980); pyruvate dehydrogenase E1 component subunit beta: MUN86_09190.
Step 2: 2-(alpha-Hydroxyethyl)thiamine diphosphate + Enzyme N6-(lipoyl)lysine <=> [Dihydrolipoyllysine-residue acetyltransferase] S-acetyldihydrolipoyllysine + Thiamin diphosphate (R03270, EC 1.2.4.1). Catalysed by pyruvate dehydrogenase E1 component subunit alpha: pdhA; pyruvate dehydrogenase E1 component subunit beta: MUN86_09190.
Step 3: [Dihydrolipoyllysine-residue acetyltransferase] S-acetyldihydrolipoyllysine <=> Acetyl-CoA + Enzyme N6-(dihydrolipoyl)lysine. Acetyl-CoA + Enzyme N6-(dihydrolipoyl)lysine <=> CoA + [Dihydrolipoyllysine-residue acetyltransferase] S-acetyldihydrolipoyllysine (R02569, EC 2.3.1.12). Catalysed by pyruvate dehydrogenase E2 component (dihydrolipoyllysine-residue acetyltransferase): MUN86_15720.
  Alternative to steps 1-3: Pyruvate => Acetyl-CoA. Pyruvate + CoA + NAD+ <=> Acetyl-CoA + CO2 + NADH + H+ (R00209, EC 1.2.1.104). Catalysed by pyruvate dehydrogenase E1 component subunit alpha: pdhA; pyruvate dehydrogenase E1 component subunit beta: MUN86_09190; dihydrolipoyl dehydrogenase: lpdA (MUN86_00980), lpdA (MUN86_05975); pyruvate dehydrogenase E2 component (dihydrolipoyllysine-residue acetyltransferase): MUN86_15720.
Step 4: Enzyme N6-(dihydrolipoyl)lysine <=> Enzyme N6-(lipoyl)lysine. Enzyme N6-(dihydrolipoyl)lysine + NAD+ <=> Enzyme N6-(lipoyl)lysine + NADH + H+ (R07618, EC 1.8.1.4). Catalysed by dihydrolipoyl dehydrogenase: lpdA.

Citrate cycle (TCA cycle, Krebs cycle) (module M00009, partly present)
Step 1: Acetyl-CoA + Oxaloacetate <=> Citrate. Reaction R00351 (MUN86_10695), as in step 1 of module M00010.
Step 2: Citrate <=> Isocitrate. Reaction R01325 (MUN86_06560), as in step 2 of module M00010. Then: Reaction R01900 (MUN86_06560), as in step 2 of module M00010. Alternatively: Reaction R01324 (MUN86_06560), as in step 2 of module M00010.
Step 3: Isocitrate => 2-Oxoglutarate. Reaction R01899 (icd, MUN86_23585), as in step 3 of module M00010. Then: Reaction R00268 (icd, MUN86_23585), as in step 3 of module M00010. Alternatively: Reaction R00267 (icd, MUN86_23585), as in step 3 of module M00010. Alternatively: Reaction R00709 (MUN86_21740), as in step 3 of module M00010.
Step 4: 2-Oxoglutarate + Enzyme N6-(lipoyl)lysine => [Dihydrolipoyllysine-residue succinyltransferase] S-succinyldihydrolipoyllysine. Reaction R00621 then R03316 or R01700. No gene is listed for this step.
Step 5: [Dihydrolipoyllysine-residue succinyltransferase] S-succinyldihydrolipoyllysine <=> Succinyl-CoA + Enzyme N6-(dihydrolipoyl)lysine. Succinyl-CoA + Enzyme N6-(dihydrolipoyl)lysine <=> CoA + [Dihydrolipoyllysine-residue succinyltransferase] S-succinyldihydrolipoyllysine (R02570, EC 2.3.1.61). Catalysed by 2-oxoglutarate dehydrogenase E2 component (dihydrolipoamide succinyltransferase): odhB (MUN86_00925), MUN86_08025.
Step 6: Enzyme N6-(dihydrolipoyl)lysine <=> Enzyme N6-(lipoyl)lysine. Reaction R07618 (lpdA), as in step 4 of module M00307.
Step 7: Succinyl-CoA <=> Succinate. ATP + Succinate + CoA <=> ADP + Orthophosphate + Succinyl-CoA (R00405, EC 6.2.1.5). Catalysed by succinyl-CoA synthetase alpha subunit: sucD (MUN86_03630); succinyl-CoA synthetase beta subunit: sucC (MUN86_06980).
Step 8: Succinate <=> Fumarate. Quinone + Succinate <=> Hydroquinone + Fumarate (R02164, EC 1.3.5.1). Catalysed by succinate dehydrogenase iron-sulfur subunit: MUN86_06500; succinate dehydrogenase cytochrome b subunit: MUN86_06510, MUN86_28575.
Step 9: Fumarate <=> (S)-Malate. (S)-Malate <=> Fumarate + H2O (R01082, EC 4.2.1.2). Catalysed by fumarate hydratase, class II: fumC (MUN86_22495).
Step 10: (S)-Malate => Oxaloacetate. (S)-Malate + NAD+ <=> Oxaloacetate + NADH + H+ (R00342, EC 1.1.1.37). Catalysed by malate dehydrogenase: mdh (MUN86_05035). Alternatively: (S)-Malate + Quinone <=> Oxaloacetate + Hydroquinone (R00361, EC 1.1.5.4). Catalysed by malate dehydrogenase (quinone): MUN86_07395.

Further reactions
  Oxaloacetate => Phosphoenolpyruvate. ATP + Oxaloacetate <=> ADP + Phosphoenolpyruvate + CO2 (R00341, EC 4.1.1.49). Catalysed by phosphoenolpyruvate carboxykinase (ATP): pckA (MUN86_12730).
  Pyruvate => Oxaloacetate. ATP + Pyruvate + HCO3- <=> ADP + Orthophosphate + Oxaloacetate (R00344, EC 6.4.1.1). Catalysed by pyruvate carboxylase: MUN86_08300.

Compounds on the reference map, across all species
Pyruvate; Acetyl-CoA; 2-Oxoglutarate; Oxaloacetate; Succinate; Thiamin diphosphate; Phosphoenolpyruvate; Succinyl-CoA; Fumarate; (S)-Malate; Citrate; Isocitrate; cis-Aconitate; 2-(alpha-Hydroxyethyl)thiamine diphosphate; Oxalosuccinate; 3-Carboxy-1-hydroxypropyl-ThPP; Enzyme N6-(lipoyl)lysine; Enzyme N6-(dihydrolipoyl)lysine; [Dihydrolipoyllysine-residue succinyltransferase] S-succinyldihydrolipoyllysine; [Dihydrolipoyllysine-residue acetyltransferase] S-acetyldihydrolipoyllysine

Modules complete in this genome
  Citrate cycle, first carbon oxidation, oxaloacetate => 2-oxoglutarate (M00010)
  Gluconeogenesis, oxaloacetate => fructose-6P (M00003)
  Pyruvate oxidation, pyruvate => acetyl-CoA (M00307)

Related pathways
  Glycolysis / Gluconeogenesis; Ascorbate and aldarate metabolism; Fatty acid biosynthesis; Fatty acid degradation; Oxidative phosphorylation; Arginine biosynthesis; Alanine, aspartate and glutamate metabolism; Valine, leucine and isoleucine degradation; Tyrosine metabolism; D-Amino acid metabolism; Glyoxylate and dicarboxylate metabolism
